Organism: Dichanthelium oligosanthes. Proteins placed by automatic annotation (unreviewed entries).

Other members. Genes: NCS6 (BAE44_0026298, A0A1E5UII6), BAE44_0019882 (A0A1E5V233), BAE44_0014311 (A0A1E5VHR2), BAE44_0003814 (A0A1E5WCQ0), BAE44_0003149 (A0A1E5WEK9), BAE44_0001805 (A0A1E5WIE9)

Pathway: 5-methoxycarbonylmethyl-2-thiouridine-tRNA biosynthesis (trna modification) in Dichanthelium oligosanthes.
